One subsystem of EMBL GEMs Spiroplasma apis B31, a genome-scale metabolic model of Spiroplasma apis B31: 49 reactions and 25 genes.
The model file names no subsystems; reactions are grouped by the subsystem or pathway that their identifiers have in BiGG, VMH, KEGG or MetaCyc, so a group may be only a fragment of its pathway.

- AMP + ATP <-> 2 ADP in the cytosol. Adenylate kinase (EC 2.7.4.3), encoded by WP_023790149.1.
- AMP + GTP <-> ADP + GDP in the cytosol. Adentylate kinase (GTP) (EC 2.7.4.4), no gene assigned.
- Adenosine + ATP -> ADP + AMP + H+ in the cytosol. Adenosine kinase (EC 2.7.1.74), encoded by WP_023789068.1.
- ATP + H+ + H2O -> ITP + Ammonium in the cytosol. ATP amine hydrolysis (spontaneous) (EC 3.5.4.18), spontaneous (no gene).
- H2O + ITP -> H+ + IDP + Phosphate in the cytosol. Nucleoside-triphosphatase (ITP) (EC 3.6.1.5), encoded by WP_023790013.1.
- H2O + ITP -> H+ + IMP + Diphosphate in the cytosol. Nucleoside triphosphate pyrophosphorylase (itp) (EC 3.6.1.8), encoded by WP_023789187.1.
- Cytosine + H+ + H2O -> Ammonium + Uracil in the cytosol. Cytosine deaminase (EC 3.5.4.1), encoded by WP_023788788.1.
- Deoxyuridine + Phosphate <-> 2-Deoxy-D-ribose 1-phosphate + Uracil in the cytosol. Deoxyuridine phosphorylase (EC 2.4.2.4), encoded by WP_023788867.1 or WP_023789780.1.
- Deoxyadenosine + Phosphate <-> 2-Deoxy-D-ribose 1-phosphate + Adenine in the cytosol. Purine-nucleoside phosphorylase (Deoxyadenosine) (EC 2.4.2.1), encoded by WP_023788867.1.
- Phosphate + Thymidine <-> 2-Deoxy-D-ribose 1-phosphate + Thymine in the cytosol. Thymidine phosphorylase (EC 2.4.2.4), encoded by WP_023789780.1.
- Adenine + 5-Phospho-alpha-D-ribose 1-diphosphate -> AMP + Diphosphate in the cytosol. Adenine phosphoribosyltransferase (EC 2.4.2.8), encoded by WP_023789198.1.
- Adenosine + Phosphate <-> Adenine + Alpha-D-Ribose 1-phosphate in the cytosol. Purine-nucleoside phosphorylase (Adenosine) (EC 2.4.2.1), encoded by WP_023788867.1.
- Phosphate + Xanthosine <-> Alpha-D-Ribose 1-phosphate + Xanthine in the cytosol. Purine-nucleoside phosphorylase (Xanthosine) (EC 2.4.2.1), no gene assigned.
- Phosphate + Uridine <-> Alpha-D-Ribose 1-phosphate + Uracil in the cytosol. Pyrimidine-nucleoside phosphorylase (uracil) (EC 2.4.2.3), encoded by WP_023789780.1.
- 5-Phospho-alpha-D-ribose 1-diphosphate + Uracil -> Diphosphate + UMP in the cytosol. Uracil phosphoribosyltransferase (EC 2.4.2.9), encoded by WP_023788827.1.
- ATP + UMP <-> ADP + UDP in the cytosol. UMP kinase (EC 2.7.4.4), encoded by WP_023789053.1 or WP_023789082.1.
- 5-Phospho-alpha-D-ribose 1-diphosphate + Xanthine -> Diphosphate + Xanthosine 5'-phosphate in the cytosol. Xanthine phosphoribosyltransferase (EC 2.4.2.8), encoded by WP_023789163.1.
- Cytidine + H+ + H2O -> Ammonium + Uridine in the cytosol. Cytidine deaminase (EC 3.5.4.5), encoded by WP_023789740.1.
- ATP + Uridine -> ADP + H+ + UMP in the cytosol. Uridine kinase  ATPUridine (EC 2.7.1.48), encoded by WP_023789410.1.
- GTP + Uridine -> GDP + H+ + UMP in the cytosol. Uridine kinase (GTP:Uridine) (EC 2.7.1.48), encoded by WP_023789410.1.
- ATP + Cytidine -> ADP + CMP + H+ in the cytosol. ATP:cytidine 5'-phosphotransferase (EC 2.7.1.48), encoded by WP_023789410.1.
- Cytidine + GTP -> CMP + GDP + H+ in the cytosol. Cytidine kinase (GTP) (EC 2.7.1.48), encoded by WP_023789410.1.
- ATP + CMP <-> ADP + CDP in the cytosol. Cytidylate kinase (CMP) (EC 2.7.4.25), encoded by WP_023789082.1.
- CDP + Reduced thioredoxin -> DCDP + H2O + Oxidized thioredoxin in the cytosol. Ribonucleoside-diphosphate reductase (CDP) (EC 1.17.4.1), encoded by WP_023788898.1 or (WP_023790193.1 and WP_023790197.1).
- ATP + DCMP <-> ADP + DCDP in the cytosol. Cytidylate kinase (dCMP) (EC 2.7.4.25), encoded by WP_023789082.1.
- ATP + DCDP <-> ADP + DCTP in the cytosol. Nucleoside-diphosphate kinase (ATP:dCDP) (EC 2.7.4.6), no gene assigned.
- ATP + DAMP <-> ADP + DADP in the cytosol. Deoxyadenylate kinase (EC 2.7.4.3), encoded by WP_023790149.1.
- Deoxycytidine + H+ + H2O -> Deoxyuridine + Ammonium in the cytosol. Deoxycytidine deaminase (EC 3.5.4.5), encoded by WP_023789740.1.
- ATP + Deoxyuridine -> ADP + DUMP + H+ in the cytosol. Deoxyuridine kinase (ATP:Deoxyuridine) (EC 2.7.1.21), encoded by WP_023790255.1.
- DUMP + 5,10-Methylenetetrahydrofolate -> 7,8-Dihydrofolate + DTMP in the cytosol. Thymidylate synthase (EC 2.1.1.45), encoded by WP_023789786.1.
- ATP + DTMP <-> ADP + DTDP in the cytosol. DTMP kinase (EC 2.7.4.9), encoded by WP_023788791.1.
- ATP + DTDP <-> ADP + DTTP in the cytosol. Nucleoside-diphosphate kinase (ATP:dTDP) (EC 2.7.4.6), no gene assigned.
- ATP + DUMP <-> ADP + DUDP in the cytosol. Uridylate kinase (dUMP) (EC 2.7.4.9), encoded by WP_023788791.1 or WP_023789053.1 or WP_023789082.1.
- GTP + H+ + H2O -> Ammonium + XTP in the cytosol. GTP amine hydrolysis (spontaneous), spontaneous (no gene).
- H2O + XTP -> H+ + Diphosphate + Xanthosine 5'-phosphate in the cytosol. Nucleoside triphosphate pyrophosphorylase (xtp) (EC 3.6.1.66), encoded by WP_023789187.1.
- Guanine + 5-Phospho-alpha-D-ribose 1-diphosphate -> GMP + Diphosphate in the cytosol. Guanine phosphoribosyltransferase (EC 2.4.2.8), encoded by WP_023788960.1 or WP_023789163.1 or WP_023789198.1 or WP_023790286.1.
- ATP + GMP <-> ADP + GDP in the cytosol. Guanylate kinase (GMP:ATP) (EC 2.7.4.8), encoded by WP_023790023.1 or WP_023790064.1.
- Hypoxanthine + 5-Phospho-alpha-D-ribose 1-diphosphate -> IMP + Diphosphate in the cytosol. Hypoxanthine phosphoribosyltransferase (Hypoxanthine) (EC 2.4.2.8), encoded by WP_023788960.1 or WP_023789163.1 or WP_023790286.1.
- ATP + UDP <-> ADP + UTP in the cytosol. Nucleoside-diphosphate kinase (ATP:UDP) (EC 2.7.4.6), no gene assigned.
- ATP + H+ + Nicotinate D-ribonucleotide <-> Deamino-NAD+ + Diphosphate in the cytosol. Nicotinate-nucleotide adenylyltransferase (EC 2.7.7.18), encoded by WP_041612724.1.
- GTP + H2O -> GDP + H+ + Phosphate in the cytosol. Nucleoside-triphosphatase (GTP) (EC 3.6.5.6), encoded by WP_023790013.1.
- CTP + H2O -> CDP + H+ + Phosphate in the cytosol. Nucleoside-triphosphatase (CTP) (EC 3.6.1.5), encoded by WP_023790013.1.
- ADP + Reduced thioredoxin -> DADP + H2O + Oxidized thioredoxin in the cytosol. Ribonucleoside-diphosphate reductase (ADP) (EC 1.17.4.1), encoded by WP_023788898.1.
- GDP + Reduced thioredoxin -> DGDP + H2O + Oxidized thioredoxin in the cytosol. Ribonucleoside-diphosphate reductase (GDP) (EC 1.17.4.1), encoded by WP_023788898.1 or (WP_023790193.1 and WP_023790197.1).
- ATP + DGMP <-> ADP + DGDP in the cytosol. Deoxyguanylate kinase (dGMP:ATP) (EC 2.7.4.8), encoded by WP_023790023.1 or WP_023790064.1.
- ATP + DGDP <-> ADP + DGTP in the cytosol. Nucleoside-diphosphate kinase (ATP:dGDP) (EC 2.7.4.6), no gene assigned.
- DGTP + H2O -> DGMP + H+ + Diphosphate in the cytosol. Nucleoside triphosphate pyrophosphorylase (dgtp) (EC 3.6.1.19), no gene assigned.
- Reduced thioredoxin + UDP -> DUDP + H2O + Oxidized thioredoxin in the cytosol. Ribonucleoside-diphosphate reductase (UDP) (EC 1.17.4.1), encoded by WP_023788898.1.
- ATP + Thymidine -> ADP + DTMP + H+ in the cytosol. Thymidine kinase (ATP:thymidine) (EC 2.7.1.21), encoded by WP_023790255.1.

Subsystem: Nucleotide Salvage Pathway